Carbon fixation pathways in prokaryotes - Methylobacterium aquaticum
KEGG pathway maqu00720
Organism: Methylobacterium aquaticum (Prokaryotes > Bacteria > Alphaproteobacteria > Methylobacterium)
Derived from the reference map by orthology, which does not show that the pathway is active here.
Class: Metabolism > Energy metabolism

3-Hydroxypropionate bi-cycle (module M00376, partly present)
1) Acetyl-CoA => Malonyl-CoA. ATP + Acetyl-CoA + HCO3- <=> ADP + Orthophosphate + Malonyl-CoA (R00742, EC 6.4.1.2). Catalysed by acetyl-CoA carboxylase, biotin carboxylase subunit: accC (Maq22A_2p41215), accC (Maq22A_c14860); acetyl-CoA carboxylase carboxyl transferase subunit alpha: accA (Maq22A_c24390); acetyl-CoA carboxylase carboxyl transferase subunit beta: accD (Maq22A_c24995); acetyl-CoA carboxylase biotin carboxyl carrier protein: accB (Maq22A_2p41205), accB (Maq22A_c14865).
2) Malonyl-CoA => 3-Oxopropanoate. Reaction R00740. No gene is listed for this step.
3) 3-Oxopropanoate => 3-Hydroxypropanoate. Reaction R09289. No gene is listed for this step.
4) 3-Hydroxypropanoate => 3-Hydroxypropionyl-CoA. Reaction R09286. No gene is listed for this step.
5) 3-Hydroxypropionyl-CoA => Propenoyl-CoA. Reaction R03045. No gene is listed for this step.
6) Propenoyl-CoA => Propanoyl-CoA. Reaction R00919. No gene is listed for this step.
7) Propanoyl-CoA => (S)-Methylmalonyl-CoA. Reaction R01859. No gene is listed for this step.
8) (S)-Methylmalonyl-CoA => (R)-Methylmalonyl-CoA. (R)-Methylmalonyl-CoA <=> (S)-Methylmalonyl-CoA (R02765, EC 5.1.99.1). Catalysed by methylmalonyl-CoA/ethylmalonyl-CoA epimerase: gloA (Maq22A_c02915).
9) (R)-Methylmalonyl-CoA <=> Succinyl-CoA (R00833, EC 5.4.99.2). Catalysed by methylmalonyl-CoA mutase: mcmB (Maq22A_c08405), mcmA (Maq22A_c24700).
10) Succinyl-CoA => Succinate. Reaction R00406. No gene is listed for this step.
11) Succinate <=> Fumarate. Quinone + Succinate <=> Hydroquinone + Fumarate (R02164, EC 1.3.5.1). Catalysed by succinate dehydrogenase flavoprotein subunit: sdhA (Maq22A_c24165); succinate dehydrogenase iron-sulfur subunit: sdhB (Maq22A_c24180); succinate dehydrogenase cytochrome b subunit: sdhC (Maq22A_c24155); succinate dehydrogenase membrane anchor subunit: sdhD (Maq22A_c24160).
12) Fumarate <=> (S)-Malate. (S)-Malate <=> Fumarate + H2O (R01082, EC 4.2.1.2). Catalysed by fumarate hydratase, class I: ttdA (Maq22A_c12695); fumarate hydratase, class II: fumC (Maq22A_1p37295), fumC (Maq22A_2p40740).
13) (S)-Malate => L-Malyl-CoA. Reaction R00406. No gene is listed for this step.
14) L-Malyl-CoA <=> Acetyl-CoA + Glyoxylate (R00473, EC 4.1.3.24). Catalysed by malyl-CoA/(S)-citramalyl-CoA lyase: citE (Maq22A_c18385), mcl (Maq22A_c19250).
15) From the product of step 6: Propanoyl-CoA => L-erythro-3-Methylmalyl-CoA. Propanoyl-CoA + Glyoxylate <=> L-erythro-3-Methylmalyl-CoA (R00934, EC 4.1.3.24). Catalysed by malyl-CoA/(S)-citramalyl-CoA lyase: citE, mcl.
16) L-erythro-3-Methylmalyl-CoA => 2-Methylfumaryl-CoA. L-erythro-3-Methylmalyl-CoA <=> 2-Methylfumaryl-CoA + H2O (R05076, EC 4.2.1.148). Catalysed by 2-methylfumaryl-CoA hydratase: meaC (Maq22A_c24130).
17) 2-Methylfumaryl-CoA => 3-Methylfumaryl-CoA. Reaction R09283. No gene is listed for this step.
18) 3-Methylfumaryl-CoA => (3S)-Citramalyl-CoA. 3-Methylfumaryl-CoA + H2O <=> (3S)-Citramalyl-CoA (R09282, EC 4.2.1.153). Catalysed by 3-methylfumaryl-CoA hydratase: Maq22A_c24950.
19) (3S)-Citramalyl-CoA <=> Acetyl-CoA + Pyruvate (R00237, EC 4.1.3.25). Catalysed by malyl-CoA/(S)-citramalyl-CoA lyase: citE, mcl.

Reductive citrate cycle (Arnon-Buchanan cycle) (module M00173, partly present)
1) Acetyl-CoA => Pyruvate. Reaction R01196 or R10866. No gene is listed for this step.
2) Pyruvate => Phosphoenolpyruvate. ATP + Pyruvate + Orthophosphate <=> AMP + Phosphoenolpyruvate + Diphosphate (R00206, EC 2.7.9.1). Catalysed by pyruvate, orthophosphate dikinase: ppsA (Maq22A_c02945).
3) Phosphoenolpyruvate => Oxaloacetate. Orthophosphate + Oxaloacetate <=> H2O + Phosphoenolpyruvate + CO2 (R00345, EC 4.1.1.31). Catalysed by phosphoenolpyruvate carboxylase: Maq22A_c00515, ppc (Maq22A_c19255).
4) Oxaloacetate => (S)-Malate. (S)-Malate + NAD+ <=> Oxaloacetate + NADH + H+ (R00342, EC 1.1.1.37). Catalysed by malate dehydrogenase: mdh (Maq22A_c11320).
5) (S)-Malate <=> Fumarate. Reaction R01082 (ttdA, fumC), as in step 12 of module M00376.
6) Fumarate <=> Succinate. Reaction R02164 (sdhA, sdhB, sdhC, sdhD), as in step 11 of module M00376.
7) Succinate => Succinyl-CoA. ATP + Succinate + CoA <=> ADP + Orthophosphate + Succinyl-CoA (R00405, EC 6.2.1.5). Catalysed by succinyl-CoA synthetase alpha subunit: sucD (Maq22A_c11310); succinyl-CoA synthetase beta subunit: sucC (Maq22A_c11315).
8) Succinyl-CoA => 2-Oxoglutarate. Reaction R01197. No gene is listed for this step.
9) 2-Oxoglutarate => Isocitrate. Isocitrate + NADP+ <=> 2-Oxoglutarate + CO2 + NADPH + H+ (R00267, EC 1.1.1.42). Catalysed by isocitrate dehydrogenase: icd (Maq22A_c12150).
10) Isocitrate => cis-Aconitate. Isocitrate <=> cis-Aconitate + H2O (R01900, EC 4.2.1.3). Catalysed by aconitate hydratase A / 2-methylisocitrate dehydratase: acnA (Maq22A_c15955).
11) cis-Aconitate => Citrate. Citrate <=> cis-Aconitate + H2O (R01325, EC 4.2.1.3). Catalysed by aconitate hydratase A / 2-methylisocitrate dehydratase: acnA.
12) Citrate => (3S)-Citryl-CoA. Reaction R01322. No gene is listed for this step.
13) (3S)-Citryl-CoA => Oxaloacetate + Acetyl-CoA. Reaction R00354. No gene is listed for this step.

Further reactions
- Acetoacetyl-CoA => Acetyl-CoA. 2 Acetyl-CoA <=> CoA + Acetoacetyl-CoA (R00238, EC 2.3.1.9). Catalysed by acetyl-CoA C-acetyltransferase: paaJ (Maq22A_1p33710), paaJ (Maq22A_1p33720), phaA (Maq22A_1p37465), paaJ (Maq22A_2p41955), Maq22A_2p41970, paaJ (Maq22A_c09800), paaJ (Maq22A_c25550).
- Formate + Tetrahydrofolate => 10-Formyltetrahydrofolate. Tetrahydrofolate + Formate + ATP <=> ADP + Orthophosphate + 10-Formyltetrahydrofolate (R00943, EC 6.3.4.3). Catalysed by formate--tetrahydrofolate ligase: ftfL (Maq22A_c20030).
- 10-Formyltetrahydrofolate => 5,10-Methenyltetrahydrofolate. 5,10-Methenyltetrahydrofolate + H2O <=> 10-Formyltetrahydrofolate + H+ (R01655, EC 3.5.4.9). Catalysed by methenyltetrahydrofolate cyclohydrolase: fch (Maq22A_c19270).
- 5,10-Methylenetetrahydrofolate => 5-Methyltetrahydrofolate. 5-Methyltetrahydrofolate + NAD+ <=> 5,10-Methylenetetrahydrofolate + NADH + H+ (R07168, EC 1.5.1.54). Catalysed by methylenetetrahydrofolate reductase (NADH): metF (Maq22A_1p31135).
- Acetate => Acetyl-CoA. ATP + Acetate + CoA <=> AMP + Diphosphate + Acetyl-CoA (R00235, EC 6.2.1.1). Catalysed by acetyl-CoA synthetase: acs (Maq22A_c02090), acs (Maq22A_c06320), acs (Maq22A_c11685).
